# Phytohormone action > signalling peptides > CRP (cysteine-rich-peptide) category > EPF/EPFL-peptide activity > EPF/EPFL-precursor polypeptide

Organism: Brassica napus
Source: MapMan bin assignment (PLAZA 5.0)

Genes assigned to this bin (30):
A10p27270, A01p22940, A08p22840, A01p32380, C09p67080, C03p79050, C01p41410, A03p16980, A02p00430, A02p23810, A03p38530, C02p04370, C06p11730, A02p17470, C01p28490, C08p08940, C02p37550, A07p38000, A09p32220, C03p20020, A09p58670, A01p01220, C03p46660, C06p45920, A08p07220,
A04p23150, C04p59310, C08p41960, C01p01380, C01p50700

Identifier: 11.10.2.3.1
Parent bin: Phytohormone action > signalling peptides > CRP (cysteine-rich-peptide) category > EPF/EPFL-peptide activity
